One subsystem of EMBL GEMs Porphyromonas crevioricanis ATCC 55563, a genome-scale metabolic model of Porphyromonas crevioricanis ATCC 55563: 3 reactions and 2 genes.
The model file names no subsystems; reactions are grouped by the subsystem or pathway that their identifiers have in BiGG, VMH, KEGG or MetaCyc, so a group may be only a fragment of its pathway.

1. Betaine-aldehyde dehydrogenase, EC 1.2.1.8
   Betaine aldehyde + H2O + NAD+ -> Glycine betaine + 2 H+ + NADH  (cytosol)

2. Glycine-cleavage complex, EC 1.4.4.2
   Glycine + H+ + Lipoylprotein -> CO2 + S Aminomethyldihydrolipoylprotein  (cytosol)

3. Dihydrolipoamide dehydrogenase
   NAD+ + Dihydrolipoyl carrier protein LarG -> H+ + NADH + Lipoyl carrier protein LarG  (cytosol)
   Genes: WP_023936272.1 and WP_023937001.1

Genes: WP_023936272.1, WP_023937001.1

Subsystem: Glycine, serine and threonine metabolism